Organism: Atopomonas hussainii. Proteins placed by automatic annotation (unreviewed entries).

Sub-pathway: CO(2) and NH(3) from urea (urease route)
Step 1 of 1: urease (EC 3.5.1.5). Genes: ureB (SAMN05216214_10122, A0A1H7EXU0), ureC (SAMN05216214_10123, A0A1H7EXV7), ureA (SAMN05216214_10120, A0A1H7EZN6)
  urea + 2 H2O + H(+) = hydrogencarbonate + 2 NH4(+) [RHEA:20557]

Pathway: urea degradation (nitrogen metabolism) in Atopomonas hussainii.
